# Lipoic acid metabolism - Spiribacter roseus
KEGG pathway sros00785
Organism: Spiribacter roseus (Prokaryotes > Bacteria > other Gammaproteobacteria > Spiribacter)
Derived from the reference map by orthology, which does not show that the pathway is active here.
Class: Metabolism > Metabolism of cofactors and vitamins

[Pyruvate oxidation, pyruvate => acetyl-CoA (module M00307, complete in this genome)]
1. Pyruvate + Thiamin diphosphate => 2-(alpha-Hydroxyethyl)thiamine diphosphate. Pyruvate + Thiamin diphosphate <=> 2-(alpha-Hydroxyethyl)thiamine diphosphate + CO2 (R00014, EC 1.2.4.1). Catalysed by pyruvate dehydrogenase E1 component: BBH56_08875.
2. 2-(alpha-Hydroxyethyl)thiamine diphosphate + Enzyme N6-(lipoyl)lysine <=> [Dihydrolipoyllysine-residue acetyltransferase] S-acetyldihydrolipoyllysine + Thiamin diphosphate (R03270, EC 1.2.4.1). Catalysed by pyruvate dehydrogenase E1 component: BBH56_08875.
3. [Dihydrolipoyllysine-residue acetyltransferase] S-acetyldihydrolipoyllysine => Acetyl-CoA + Enzyme N6-(dihydrolipoyl)lysine. Acetyl-CoA + Enzyme N6-(dihydrolipoyl)lysine <=> CoA + [Dihydrolipoyllysine-residue acetyltransferase] S-acetyldihydrolipoyllysine (R02569, EC 2.3.1.12). Catalysed by pyruvate dehydrogenase E2 component (dihydrolipoyllysine-residue acetyltransferase): BBH56_08870.
Alternative to steps 1-3: Pyruvate => Acetyl-CoA. Pyruvate + CoA + NAD+ <=> Acetyl-CoA + CO2 + NADH + H+ (R00209, EC 1.2.1.104). Catalysed by pyruvate dehydrogenase E1 component: BBH56_08875; dihydrolipoyl dehydrogenase: BBH56_08865, BBH56_09025; pyruvate dehydrogenase E2 component (dihydrolipoyllysine-residue acetyltransferase): BBH56_08870.
4. Enzyme N6-(dihydrolipoyl)lysine <=> Enzyme N6-(lipoyl)lysine. Enzyme N6-(dihydrolipoyl)lysine + NAD+ <=> Enzyme N6-(lipoyl)lysine + NADH + H+ (R07618, EC 1.8.1.4). Catalysed by dihydrolipoyl dehydrogenase: BBH56_08865, BBH56_09025.

[Lipoic acid biosynthesis, plants and bacteria, octanoyl-ACP => dihydrolipoyl-E2/H (module M00881, complete in this genome)]
1. Octanoyl-[acp] => [Lipoyl-carrier protein E2]-N6-octanoyl-L-lysine. Octanoyl-[acp] + Lipoyl-carrier protein E2 <=> [Lipoyl-carrier protein E2]-N6-octanoyl-L-lysine + Acyl-carrier protein (R12427, EC 2.3.1.181). Catalysed by lipoyl(octanoyl) transferase: BBH56_07200.
2. [Lipoyl-carrier protein E2]-N6-octanoyl-L-lysine => Enzyme N6-(dihydrolipoyl)lysine. [Lipoyl-carrier protein E2]-N6-octanoyl-L-lysine + [Fe-S] cluster scaffold protein carrying a [4Fe-4S]2+ cluster + 2 S-Adenosyl-L-methionine + 2 Reduced [2Fe-2S] ferredoxin + 8 H+ <=> Enzyme N6-(dihydrolipoyl)lysine + [Fe-S] cluster scaffold protein + 2 Hydrogen sulfide + 4 Fe2+ + 2 L-Methionine + 2 5'-Deoxyadenosine + 2 Oxidized [2Fe-2S] ferredoxin (R12423, EC 2.8.1.8). Catalysed by lipoyl synthase: BBH56_00665.
3. From the substrate of step 1: Octanoyl-[acp] => [Glycine cleavage system H]-N6-octanoyl-L-lysine. Octanoyl-[acp] + Glycine cleavage system H <=> [Glycine cleavage system H]-N6-octanoyl-L-lysine + Acyl-carrier protein (R12428, EC 2.3.1.181). Catalysed by lipoyl(octanoyl) transferase: BBH56_07200.
4. [Glycine cleavage system H]-N6-octanoyl-L-lysine => Dihydrolipoylprotein. [Glycine cleavage system H]-N6-octanoyl-L-lysine + [Fe-S] cluster scaffold protein carrying a [4Fe-4S]2+ cluster + 2 S-Adenosyl-L-methionine + 2 Reduced [2Fe-2S] ferredoxin + 8 H+ <=> Dihydrolipoylprotein + [Fe-S] cluster scaffold protein + 2 Hydrogen sulfide + 4 Fe2+ + 2 L-Methionine + 2 5'-Deoxyadenosine + 2 Oxidized [2Fe-2S] ferredoxin (R12424, EC 2.8.1.8). Catalysed by lipoyl synthase: BBH56_00665.

[Further reactions]
Dihydrolipoylprotein <=> Lipoylprotein. Dihydrolipoylprotein + NAD+ <=> Lipoylprotein + NADH + H+ (R03815, EC 1.8.1.4). Catalysed by dihydrolipoyl dehydrogenase: BBH56_08865, BBH56_09025.
2-Oxoglutarate + Thiamin diphosphate => 3-Carboxy-1-hydroxypropyl-ThPP. 2-Oxoglutarate + Thiamin diphosphate <=> 3-Carboxy-1-hydroxypropyl-ThPP + CO2 (R00621, EC 1.2.4.2). Catalysed by 2-oxoglutarate dehydrogenase E1 component: BBH56_09015.
3-Carboxy-1-hydroxypropyl-ThPP + Enzyme N6-(lipoyl)lysine <=> [Dihydrolipoyllysine-residue succinyltransferase] S-succinyldihydrolipoyllysine + Thiamin diphosphate (R03316, EC 1.2.4.2). Catalysed by 2-oxoglutarate dehydrogenase E1 component: BBH56_09015.
[Dihydrolipoyllysine-residue succinyltransferase] S-glutaryldihydrolipoyllysine => Enzyme N6-(dihydrolipoyl)lysine + Glutaryl-CoA. Glutaryl-CoA + Enzyme N6-(dihydrolipoyl)lysine <=> CoA + [Dihydrolipoyllysine-residue succinyltransferase] S-glutaryldihydrolipoyllysine (R02571, EC 2.3.1.61). Catalysed by 2-oxoglutarate dehydrogenase E2 component (dihydrolipoamide succinyltransferase): BBH56_09020.
[Dihydrolipoyllysine-residue succinyltransferase] S-succinyldihydrolipoyllysine => Succinyl-CoA + Enzyme N6-(dihydrolipoyl)lysine. Succinyl-CoA + Enzyme N6-(dihydrolipoyl)lysine <=> CoA + [Dihydrolipoyllysine-residue succinyltransferase] S-succinyldihydrolipoyllysine (R02570, EC 2.3.1.61). Catalysed by 2-oxoglutarate dehydrogenase E2 component (dihydrolipoamide succinyltransferase): BBH56_09020.

[Other genes on the map]
BBH56_08360: glycine cleavage system protein H [K02437]

[Modules complete in this genome]
Pyruvate oxidation, pyruvate => acetyl-CoA (M00307)
Lipoic acid biosynthesis, plants and bacteria, octanoyl-ACP => dihydrolipoyl-E2/H (M00881)
